Organism: Alysiella filiformis DSM 16848, genome GCF_020162295.1 (Betaproteobacteria); 20 of 46 orthologous groups of one pathway present.

- Cas3, CRISPR-Cas type I system-associated endonuclease/helicase Cas3 (COG1203): JF568_RS01405 (WP_097114389.1, 803 aa)
- Cmr4, CRISPR-Cas system type III CMR-effector complex subunit Cmr4, RAMP superfamily Cas7 group (COG1336): JF568_RS04145 (WP_097115257.1, 304 aa), JF568_RS09680 (WP_097114465.1, 294 aa)
- Cas2, CRISPR/Cas system-associated endoribonuclease Cas2 (COG1343): JF568_RS01435 (WP_097114376.1, 97 aa)
- Cas10, CRISPR/Cas system-associated protein Cas10, large subunit of type III CRISPR-Cas systems, contains HD superfamily nuclease domain (COG1353): JF568_RS04135 (WP_097115253.1, 633 aa), JF568_RS09670 (WP_097114467.1, 599 aa)
- Cmr1, CRISPR-Cas system type III CMR-effector complex subunit Cmr1, RAMP superfamily Cas7 group (COG1367): JF568_RS04130 (WP_097115251.1, 411 aa), JF568_RS09665 (WP_097114468.1, 450 aa)
- Cas4, CRISPR/Cas system-associated exonuclease Cas4, RecB family (COG1468): JF568_RS01425 (WP_097114375.1, 202 aa)
- Cas1, CRISPR-Cas system-associated integrase Cas1 (COG1518): JF568_RS06350 (WP_097114705.1, 316 aa)
- Cmr6, CRISPR/Cas system CMR subunit Cmr6, Cas7 group, RAMP superfamily (COG1604): JF568_RS04155 (WP_224446390.1, 388 aa), JF568_RS09690 (WP_097114463.1, 373 aa)
- Cmr3, CRISPR-Cas system type III CMR-effector complex subunit Cmr3, RAMP superfamily Cas5 group (COG1769): JF568_RS04140 (WP_097115255.1, 378 aa)
- Cmr5, CRISPR-Cas system type III CMR-effector complex small subunit Cmr5 (COG3337): JF568_RS04150 (WP_224446389.1, 153 aa), JF568_RS09685 (WP_224446349.1, 171 aa)
- Csa3, CRISPR-associated protein Csa3, CARF domain (COG3415): JF568_RS00550 (WP_182073065.1, 282 aa), JF568_RS00680 (WP_182073064.1, 116 aa), JF568_RS02895 (WP_182073071.1, 282 aa), JF568_RS05025 (WP_182073092.1, 116 aa), JF568_RS10915 (WP_182073069.1, 131 aa)
- Cas7, CRISPR-Cas system type I effector complex subunit Cas7,  RAMP superfamily (COG3649): JF568_RS01420 (WP_097114374.1, 281 aa)
- Cas6a, CRISPR/Cas system endoribonuclease Cas6, RAMP superfamily (COG5551): JF568_RS09645 (WP_097114472.1, 307 aa)
- Cas3f, CRISPR-Cas type I-F system-associated endonuclease/helicase Cas3f, fused to Cas2 domain (COG5932): JF568_RS06345 (WP_097114706.1, 1106 aa)
- Cas5f, CRISPR-Cas system type I-F effector complex subunit Cas5f/Csy2,  RAMP superfamily (COG5933): JF568_RS06335 (WP_097114708.1, 326 aa)
- Cas6f, CRISPR-Cas system endoribonuclease Cas6f/Csy4, RAMP superfamily (COG5935): JF568_RS06325 (WP_097114710.1, 193 aa)
- Cas7f, CRISPR-Cas system type I-F effector complex subunit Cas7f/Csy3,  RAMP superfamily (COG5936): JF568_RS06330 (WP_097114709.1, 350 aa)
- Cas8c, CRISPR-Cas system type I-C effector complex large subunit Cas8c (COG5941): JF568_RS01415 (WP_097114373.1, 675 aa)
- Cas8f, CRISPR-Cas system type I-F effector complex large subunit Cas8f (COG5943): JF568_RS06340 (WP_097114707.1, 430 aa)
- Csx10gr5, CRISPR-Cas system type II-D effector complex subunit Csx10, RAMP superfamily Cas5 group (COG5950): JF568_RS09675 (WP_097114466.1, 386 aa)
Not found in this genome: Csm5 (COG1332), Csm3 (COG1337), Csm2 (COG1421), Csx1 (COG1517), Csm4 (COG1567), Cas6 (COG1583), Cas5 (COG1688), Cas7 (COG1857), Cas3 (COG2254), Cas9 (COG3513), Csm6 (COG4006), Cas4 (COG4343), Cas10d (COG5930), Cas12a (COG5931), Cas6e (COG5934), Cas8a4 (COG5937), Cas8b1 (COG5938), Cas8b2 (COG5939), Cas8b3 (COG5940), Cas8e (COG5942), Cas8g1 (COG5944), Csb1gr7 (COG5945), Csb5gr5 (COG5946), Csc1gr5 (COG5947), Csc2gr7 (COG5948), Cse2gr11 (COG5949)

Pathway or system: CRISPR-Cas system.
